One subsystem of AGORA2 Campylobacter coli 14983A, a genome-scale metabolic model of Campylobacter coli 14983A, version 2.01: 3 reactions and 2 genes.

reaction | equation | compartment | EC | gene rule | PMID
Dimethylallyltranstransferase | Dimethylallyl diphosphate + Isopentenyl diphosphate -> Geranyl diphosphate + Diphosphate | cytosol | 2.5.1.1 | unknown genes and CC14983A_RS00575 | -
Geranyltranstransferase | Geranyl diphosphate + Isopentenyl diphosphate -> Farnesyl diphosphate + Diphosphate | cytosol | 2.5.1.10 | unknown genes and CC14983A_RS00575 | -
Farnesyltranstransferase (Trans, Trans, Cis-Geranylgeranyl Diphosphate-Generating) | Farnesyl diphosphate + Isopentenyl diphosphate -> Diphosphate + trans,trans,cis-Geranylgeranyl diphosphate | cytosol | 2.5.1.- | CC14983A_RS05380 | -

Genes: CC14983A_RS00575, CC14983A_RS05380

Subsystem: Cholesterol metabolism